Pathway: Protein processing in endoplasmic reticulum - Methylomonas montana
KEGG pathway mmot04141
Organism: Methylomonas montana (Prokaryotes > Bacteria > other Gammaproteobacteria > Methylomonas)
Derived from the reference map by orthology, which does not show that the pathway is active here.
Class: Genetic Information Processing > Folding, sorting and degradation

The endoplasmic reticulum (ER) is a subcellular organelle where proteins are folded with the help of lumenal chaperones. Newly synthesized peptides enter the ER via the sec61 pore and are glycosylated. Correctly folded proteins are packaged into transport vesicles that shuttle them to the Golgi complex. Misfolded proteins are retained within the ER lumen in complex with molecular chaperones. Proteins that are terminally misfolded bind to BiP and are directed toward degradation through the proteasome in a process called ER-associated degradation (ERAD). Accumulation of misfolded proteins in the ER causes ER stress and activates a signaling pathway called the unfolded protein response (UPR). In certain severe situations, however, the protective mechanisms activated by the UPR are not sufficient to restore normal ER function and cells die by apoptosis.

## Genes
- htpG (QZJ86_07615): molecular chaperone HtpG [K04079]
- QZJ86_11075: Hsp20 family protein [K13993]
